Protein biosynthesis > ribosome biogenesis > rRNA biosynthesis > post-transcriptional rRNA modification > pseudouridylation > rRNA pseudouridine synthase (RsuA)
Daucus carota, MapMan bin assignment (PLAZA 5.0)

Identifier: 17.1.1.2.2.2
Parent bin: Protein biosynthesis > ribosome biogenesis > rRNA biosynthesis > post-transcriptional rRNA modification > pseudouridylation

Genes assigned to this bin (1):
- DCAR_005490
